# clstn3
Organism: Danio rerio
Protein name: Calsyntenin-3

Ligands in cell-cell communication lists:
- nrxn1a (Neurexin-1a): listed by ConnectomeDB2025; inferred from the human pair; PMID 32434929
- nrxn2a: listed by ConnectomeDB2025; inferred from the human pair; PMID 32434929
- nrxn3a (Neurexin-3a): listed by ConnectomeDB2025; inferred from the human pair; PMID 32434929